A KEGG organism pathway
Organism: Streptomyces vietnamensis (Prokaryotes > Bacteria > Actinomycetota > Streptomyces)
Projected from a reference pathway through KEGG orthologs, so not all of it need apply to this organism.

[Reaction sequence 1 (genes listed for only part of it)]
(1) Phenylacetic acid => Phenylacetyl-CoA. ATP + Phenylacetic acid + CoA <=> AMP + Diphosphate + Phenylacetyl-CoA (R02539, EC 6.2.1.30). Catalysed by phenylacetate-CoA ligase: SVTN_02970.
(2) Phenylacetyl-CoA => 2-(1,2-Epoxy-1,2-dihydrophenyl)acetyl-CoA. Phenylacetyl-CoA + Oxygen + NADPH + H+ <=> 2-(1,2-Epoxy-1,2-dihydrophenyl)acetyl-CoA + H2O + NADP+ (R09838, EC 1.14.13.149). Catalysed by ring-1,2-phenylacetyl-CoA epoxidase subunit PaaA: SVTN_18585; ring-1,2-phenylacetyl-CoA epoxidase subunit PaaB: paaB (SVTN_18590); ring-1,2-phenylacetyl-CoA epoxidase subunit PaaC: SVTN_18595; ring-1,2-phenylacetyl-CoA epoxidase subunit PaaD: SVTN_18600; ring-1,2-phenylacetyl-CoA epoxidase subunit PaaE: SVTN_18605.
(3) 2-(1,2-Epoxy-1,2-dihydrophenyl)acetyl-CoA <=> 2-Oxepin-2(3H)-ylideneacetyl-CoA (R09837, EC 5.3.3.18). Catalysed by 2-(1,2-epoxy-1,2-dihydrophenyl)acetyl-CoA isomerase: SVTN_22020, SVTN_24895.
(4) 2-Oxepin-2(3H)-ylideneacetyl-CoA => 3-Oxo-5,6-dehydrosuberyl-CoA semialdehyde. Reaction R09836. No gene is listed for this step.
(5) 3-Oxo-5,6-dehydrosuberyl-CoA semialdehyde => 3-Oxo-5,6-dehydrosuberyl-CoA. Reaction R09820. No gene is listed for this step.
(6) 3-Oxo-5,6-dehydrosuberyl-CoA => 5-Carboxy-2-pentenoyl-CoA. 3-Oxo-5,6-dehydrosuberyl-CoA + CoA <=> 5-Carboxy-2-pentenoyl-CoA + Acetyl-CoA (R09839, EC 2.3.1.223). Catalysed by 2-(1,2-epoxy-1,2-dihydrophenyl)acetyl-CoA isomerase: SVTN_22020, SVTN_24895.
(7) 5-Carboxy-2-pentenoyl-CoA => (3S)-3-Hydroxyadipyl-CoA. 5-Carboxy-2-pentenoyl-CoA + H2O <=> (3S)-3-Hydroxyadipyl-CoA (R06942, EC 4.2.1.17). Catalysed by enoyl-CoA hydratase: SVTN_26345.
(8) (3S)-3-Hydroxyadipyl-CoA => 3-Oxoadipyl-CoA. (3S)-3-Hydroxyadipyl-CoA + NAD+ <=> 3-Oxoadipyl-CoA + NADH + H+ (R06941, EC 1.1.1.157). Catalysed by 3-hydroxybutyryl-CoA dehydrogenase: SVTN_04590, SVTN_07370, SVTN_18560, SVTN_25970, SVTN_30780, SVTN_36690.
(9) 3-Oxoadipyl-CoA => Succinyl-CoA. Reaction R00829. No gene is listed for this step.

[Reaction sequence 2 (genes listed for only part of it)]
(1) trans-Cinnamate => cis-3-(3-Carboxyethenyl)-3,5-cyclohexadiene-1,2-diol. trans-Cinnamate + Oxygen + NADH + H+ <=> cis-3-(3-Carboxyethenyl)-3,5-cyclohexadiene-1,2-diol + NAD+ (R06783, EC 1.14.12.19). Catalysed by 3-phenylpropionate/trans-cinnamate dioxygenase ferredoxin reductase component: SVTN_10235, SVTN_12215; 3-phenylpropionate/trans-cinnamate dioxygenase ferredoxin component: SVTN_09230, SVTN_36975.
(2) cis-3-(3-Carboxyethenyl)-3,5-cyclohexadiene-1,2-diol => trans-2,3-Dihydroxycinnamate. Reaction R06785. No gene is listed for this step.
(3) From the substrate of step 1: trans-Cinnamate => trans-3-Hydroxycinnamate. Reaction R06781. No gene is listed for this step.
(4) trans-3-Hydroxycinnamate => trans-2,3-Dihydroxycinnamate. trans-3-Hydroxycinnamate + Oxygen + NADH + H+ <=> trans-2,3-Dihydroxycinnamate + H2O + NAD+ (R06787, EC 1.14.13.127). Catalysed by 3-(3-hydroxy-phenyl)propionate hydroxylase: SVTN_27840, SVTN_37810.
(5) trans-2,3-Dihydroxycinnamate => 2-Hydroxy-6-ketononatrienedioate. Reaction R06788. No gene is listed for this step.
(6) 2-Hydroxy-6-ketononatrienedioate => 2-Hydroxy-2,4-pentadienoate. Reaction R06789. No gene is listed for this step.
(7) 2-Hydroxy-2,4-pentadienoate => 4-Hydroxy-2-oxopentanoate. 2-Hydroxy-2,4-pentadienoate + H2O <=> 4-Hydroxy-2-oxopentanoate (R02601, EC 4.2.1.80). Catalysed by 2-keto-4-pentenoate hydratase: SVTN_35855.
(8) 4-Hydroxy-2-oxopentanoate => Acetaldehyde. Acetaldehyde + Pyruvate <=> 4-Hydroxy-2-oxopentanoate (R00750, EC 4.1.3.39). Catalysed by 4-hydroxy 2-oxovalerate aldolase: SVTN_17135, SVTN_35865.
(9) Acetaldehyde <=> Acetyl-CoA. Acetaldehyde + CoA + NAD+ <=> Acetyl-CoA + NADH + H+ (R00228, EC 1.2.1.10). Catalysed by acetaldehyde dehydrogenase: SVTN_35860.

[Further reactions]
* 3-(3-Hydroxyphenyl)propanoic acid => 3-(2,3-Dihydroxyphenyl)propanoate. 3-(3-Hydroxyphenyl)propanoic acid + Oxygen + NADH + H+ <=> 3-(2,3-Dihydroxyphenyl)propanoate + H2O + NAD+ (R06786, EC 1.14.13.127). Catalysed by 3-(3-hydroxy-phenyl)propionate hydroxylase: SVTN_27840, SVTN_37810.
* Phenylpropanoate => cis-3-(Carboxy-ethyl)-3,5-cyclo-hexadiene-1,2-diol. Phenylpropanoate + Oxygen + NADH + H+ <=> cis-3-(Carboxy-ethyl)-3,5-cyclo-hexadiene-1,2-diol + NAD+ (R06782, EC 1.14.12.19). Catalysed by 3-phenylpropionate/trans-cinnamate dioxygenase ferredoxin reductase component: SVTN_10235, SVTN_12215; 3-phenylpropionate/trans-cinnamate dioxygenase ferredoxin component: SVTN_09230, SVTN_36975.
* Phenylpyruvate <=> L-Phenylalanine. L-Phenylalanine + 2-Oxoglutarate <=> Phenylpyruvate + L-Glutamate (R00694, EC 2.6.1.1, 2.6.1.9). Catalysed by aspartate aminotransferase: SVTN_22610; aspartate aminotransferase: SVTN_36360; histidinol-phosphate aminotransferase: SVTN_08970, SVTN_09960, SVTN_19220.
* Phenylpyruvate => 2-Hydroxyphenylacetate. Phenylpyruvate + Oxygen <=> 2-Hydroxyphenylacetate + CO2 (R01372, EC 1.13.11.27). Catalysed by 4-hydroxyphenylpyruvate dioxygenase: SVTN_14335.
* 2-Phenylacetamide => Phenylacetic acid. 2-Phenylacetamide + H2O <=> Phenylacetic acid + Ammonia (R02540, EC 3.5.1.4). Catalysed by amidase: SVTN_01330, SVTN_02210, SVTN_04210.
* L-Phenylalanine => 2-Phenylacetamide. L-Phenylalanine + Oxygen <=> 2-Phenylacetamide + CO2 (R00698, EC 1.11.1.21). Catalysed by catalase-peroxidase: SVTN_32560, SVTN_34630.
* Phenethylamine <=> Phenylacetaldehyde. Phenethylamine + Oxygen + H2O <=> Phenylacetaldehyde + Ammonia + Hydrogen peroxide (R02613, EC 1.4.3.21, 1.4.3.4). Catalysed by monoamine oxidase: SVTN_02205, SVTN_04560, SVTN_04605, SVTN_04610, SVTN_08520, SVTN_30075, SVTN_36630; primary-amine oxidase: SVTN_29490.
* Phenylethyl alcohol <=> Phenylacetaldehyde. Phenylethyl alcohol + NAD+ <=> Phenylacetaldehyde + NADH + H+ (R02611, EC 1.1.1.90). Catalysed by aryl-alcohol dehydrogenase: SVTN_36525.

[Other genes on the map]
* SVTN_28885: phenylacetic acid degradation protein

Name of this pathway: Phenylalanine metabolism - Streptomyces vietnamensis
KEGG pathway svt00360
Class: Metabolism > Amino acid metabolism
